EMBL GEMs Chryseobacterium indologenes CI 885: Purine and Pyrimidine Biosynthesis
Organism: Chryseobacterium indologenes CI 885
23 reactions and 22 genes.
The model file names no subsystems; reactions are grouped by the subsystem or pathway that their identifiers have in BiGG, VMH, KEGG or MetaCyc, so a group may be only a fragment of its pathway.

1. Aspartate carbamoyltransferase, EC 2.1.3.2
   L-Aspartate + Carbamoyl phosphate -> N-Carbamoyl-L-aspartate + H+ + Phosphate  (cytosol)
   Genes: WP_062697255.1

2. Dihydroorotase, EC 3.5.2.3
   (S)-Dihydroorotate + H2O <-> N-Carbamoyl-L-aspartate + H+  (cytosol)
   Genes: WP_062701621.1

3. CTP synthase (glutamine), EC 6.3.4.2
   ATP + L-Glutamine + H2O + UTP -> ADP + CTP + L-Glutamate + 2 H+ + Phosphate  (cytosol)
   Genes: WP_062697598.1

4. Dihydoorotic acid dehydrogenase (quinone8)
   (S)-Dihydroorotate + Ubiquinone-8 -> Orotate + Ubiquinol-8  (cytosol)
   Genes: WP_062698207.1

5. Orotate phosphoribosyltransferase, EC 2.4.2.10
   Orotidine 5'-phosphate + Diphosphate <-> Orotate + 5-Phospho-alpha-D-ribose 1-diphosphate  (cytosol)
   Genes: WP_062697723.1

6. Glutamine phosphoribosyldiphosphate amidotransferase, EC 2.4.2.14
   L-Glutamine + H2O + 5-Phospho-alpha-D-ribose 1-diphosphate -> L-Glutamate + Diphosphate + 5-Phospho-beta-D-ribosylamine  (cytosol)
   Genes: WP_062699673.1

7. Phosphoribosylglycinamide synthase, EC 6.3.4.13
   ATP + Glycine + 5-Phospho-beta-D-ribosylamine <-> ADP + N1-(5-Phospho-D-ribosyl)glycinamide + H+ + Phosphate  (cytosol)
   Genes: WP_062697136.1

8. Phosphoribosylglycinamide formyltransferase, EC 2.1.2.2
   10-Formyltetrahydrofolate + N1-(5-Phospho-D-ribosyl)glycinamide <-> N2-Formyl-N1-(5-phospho-D-ribosyl)glycinamide + H+ + 5,6,7,8-Tetrahydrofolate  (cytosol)
   Genes: WP_062697132.1 or WP_062697969.1 or WP_062700199.1

9. Phosphoribosylformylglycinamidine synthase, EC 6.3.5.3
   ATP + N2-Formyl-N1-(5-phospho-D-ribosyl)glycinamide + L-Glutamine + H2O -> ADP + 2-(Formamido)-N1-(5-phospho-D-ribosyl)acetamidine + L-Glutamate + H+ + Phosphate  (cytosol)
   Genes: WP_062696246.1

10. Phosphoribosylaminoimidazole synthase, EC 6.3.3.1
   ATP + 2-(Formamido)-N1-(5-phospho-D-ribosyl)acetamidine -> ADP + 5-amino-1-(5-phospho-D-ribosyl)imidazole + 2 H+ + Phosphate  (cytosol)
   Genes: WP_062697130.1

11. Phosphoribosylaminoimidazolecarboxamide formyltransferase, EC 2.1.2.3
   10-Formyltetrahydrofolate + 5-Amino-1-(5-Phospho-D-ribosyl)imidazole-4-carboxamide <-> 5-Formamido-1-(5-phospho-D-ribosyl)imidazole-4-carboxamide + 5,6,7,8-Tetrahydrofolate  (cytosol)
   Genes: WP_062697134.1

12. IMP cyclohydrolase, EC 3.5.4.10
   H2O + IMP <-> 5-Formamido-1-(5-phospho-D-ribosyl)imidazole-4-carboxamide  (cytosol)
   Genes: WP_062697134.1

13. Dihydroorotic acid (menaquinone-8)
   (S)-Dihydroorotate + Menaquinone 8 -> Menaquinol 8 + Orotate  (cytosol)
   Genes: WP_062698207.1

14. Orotidine-5'-phosphate decarboxylase, EC 4.1.1.23
   H+ + Orotidine 5'-phosphate -> CO2 + UMP  (cytosol)
   Genes: WP_062697723.1

15. Phosphoribosylaminoimidazolesuccinocarboxamide synthase, EC 6.3.2.6
   5-amino-1-(5-phospho-D-ribosyl)imidazole-4-carboxylate + L-Aspartate + ATP -> (S)-2-[5-Amino-1-(5-phospho-D-ribosyl)imidazole-4-carboxamido]succinate + ADP + H+ + Phosphate  (cytosol)
   Genes: WP_062699675.1

16. Adenylosuccinate lyase, EC 4.3.2.2
   (S)-2-[5-Amino-1-(5-phospho-D-ribosyl)imidazole-4-carboxamido]succinate <-> 5-Amino-1-(5-Phospho-D-ribosyl)imidazole-4-carboxamide + Fumarate  (cytosol)
   Genes: WP_062696250.1

17. Adenylsuccinate lyase, EC 4.3.2.2
   N6-(1,2-Dicarboxyethyl)-AMP <-> AMP + Fumarate  (cytosol)
   Genes: WP_062696250.1

18. Adenylosuccinate synthase, EC 6.3.4.4
   L-Aspartate + GTP + IMP -> N6-(1,2-Dicarboxyethyl)-AMP + GDP + 2 H+ + Phosphate  (cytosol)
   Genes: WP_062696591.1 or WP_062700467.1 or WP_062702324.1

19. Guanylate kinase  GMPdATP, EC 2.7.4.8
   DATP + GMP <-> DADP + GDP  (cytosol)
   Genes: WP_062697754.1

20. GMP reductase, EC 1.7.1.7
   GMP + 2 H+ + NADPH -> IMP + NADP+ + Ammonium  (cytosol)
   Genes: WP_062700687.1

21. IMP dehydrogenase, EC 1.1.1.205
   H2O + IMP + NAD+ -> H+ + NADH + Xanthosine 5'-phosphate  (cytosol)
   Genes: WP_062702541.1

22. GMP synthase, EC 6.3.5.2
   ATP + Ammonium + Xanthosine 5'-phosphate -> AMP + GMP + 2 H+ + Diphosphate  (cytosol)
   Genes: WP_062697138.1

23. GMP synthase, EC 6.3.5.2
   ATP + L-Glutamine + H2O + Xanthosine 5'-phosphate -> AMP + L-Glutamate + GMP + 2 H+ + Diphosphate  (cytosol)
   Genes: WP_062697138.1

Genes: WP_062696250.1, WP_062696591.1, WP_062700467.1, WP_062702324.1, WP_062697134.1, WP_062697255.1, WP_062697598.1, WP_062698207.1, WP_062701621.1, WP_062697132.1, WP_062697969.1, WP_062700199.1, WP_062697754.1, WP_062699673.1, WP_062700687.1, WP_062697138.1, WP_062702541.1, WP_062697723.1, WP_062697136.1, WP_062697130.1, WP_062699675.1, WP_062696246.1